Organism: Pararhizobium T808, genome GCF_029277445.1 (Alphaproteobacteria); 17 of 20 orthologous groups of one pathway present.

- PurF, Glutamine phosphoribosylpyrophosphate amidotransferase (COG0034; EC 2.4.2.14): PYR65_RS16105 (WP_276118693.1, 496 aa)
  5-phospho-beta-D-ribosylamine + L-glutamate + diphosphate = 5-phospho-alpha-D-ribose 1-diphosphate + L-glutamine + H2O
- PurD, Phosphoribosylamine-glycine ligase (COG0151; EC 6.3.4.13): PYR65_RS17955 (WP_276118959.1, 423 aa)
  5-phospho-beta-D-ribosylamine + glycine + ATP = N(1)-(5-phospho-beta-D-ribosyl)glycinamide + ADP + phosphate + H(+)
- PurN, Folate-dependent phosphoribosylglycinamide formyltransferase (COG0299; EC 2.1.2.2): PYR65_RS15800 (WP_276118643.1, 213 aa)
  N(1)-(5-phospho-beta-D-ribosyl)glycinamide + (6R)-10-formyltetrahydrofolate = N(2)-formyl-N(1)-(5-phospho-beta-D-ribosyl)glycinamide + (6S)-5,6,7,8-tetrahydrofolate + H(+)
- PurU, Formyltetrahydrofolate hydrolase (COG0788; EC 3.5.1.10): PYR65_RS04185 (WP_060639224.1, 294 aa)
  (6R)-10-formyltetrahydrofolate + H2O = (6S)-5,6,7,8-tetrahydrofolate + formate + H(+)
- PurL1, Phosphoribosylformylglycinamidine (FGAM) synthase, synthetase domain (COG0046; EC 6.3.5.3): PYR65_RS12430 (WP_276118199.1, 744 aa)
  N(2)-formyl-N(1)-(5-phospho-beta-D-ribosyl)glycinamide + L-glutamine + ATP + H2O = 2-formamido-N(1)-(5-O-phospho-beta-D-ribosyl)acetamidine + L-glutamate + ADP + phosphate + H(+)
- PurL2, Phosphoribosylformylglycinamidine (FGAM) synthase, glutamine amidotransferase domain (COG0047; EC 6.3.5.3): PYR65_RS12450 (WP_276118202.1, 223 aa)
  N(2)-formyl-N(1)-(5-phospho-beta-D-ribosyl)glycinamide + L-glutamine + ATP + H2O = 2-formamido-N(1)-(5-O-phospho-beta-D-ribosyl)acetamidine + L-glutamate + ADP + phosphate + H(+)
- PurS, Phosphoribosylformylglycinamidine (FGAM) synthase, PurS subunit (COG1828; EC 6.3.5.3): PYR65_RS12460 (WP_276118204.1, 80 aa)
  N(2)-formyl-N(1)-(5-phospho-beta-D-ribosyl)glycinamide + L-glutamine + ATP + H2O = 2-formamido-N(1)-(5-O-phospho-beta-D-ribosyl)acetamidine + L-glutamate + ADP + phosphate + H(+)
- PurM, Phosphoribosylaminoimidazole (AIR) synthetase (COG0150; EC 6.3.3.1): PYR65_RS15795 (WP_276118642.1, 356 aa)
  2-formamido-N(1)-(5-O-phospho-beta-D-ribosyl)acetamidine + ATP = 5-amino-1-(5-phospho-beta-D-ribosyl)imidazole + ADP + phosphate + H(+)
- PurK, Phosphoribosylaminoimidazole carboxylase (NCAIR synthetase) (COG0026; EC 6.3.4.18): PYR65_RS05830 (WP_276120277.1, 349 aa)
  5-amino-1-(5-phospho-beta-D-ribosyl)imidazole + hydrogencarbonate + ATP = 5-carboxyamino-1-(5-phospho-D-ribosyl)imidazole + ADP + phosphate + 2 H(+)
- PurE, Phosphoribosylcarboxyaminoimidazole (NCAIR) mutase (COG0041; EC 5.4.99.18): PYR65_RS05835 (WP_060639577.1, 154 aa)
  5-carboxyamino-1-(5-phospho-D-ribosyl)imidazole + H(+) = 5-amino-1-(5-phospho-D-ribosyl)imidazole-4-carboxylate
- PurC, Phosphoribosylaminoimidazole-succinocarboxamide (SAICAR) synthase (COG0152; EC 6.3.2.6): PYR65_RS12465 (WP_060640884.1, 254 aa), PYR65_RS13205 (WP_276121056.1, 314 aa)
  5-amino-1-(5-phospho-D-ribosyl)imidazole-4-carboxylate + L-aspartate + ATP = (2S)-2-[5-amino-1-(5-phospho-beta-D-ribosyl)imidazole-4-carboxamido]succinate + ADP + phosphate + 2 H(+)
- PurB, Adenylosuccinate lyase (COG0015; EC 4.3.2.2): PYR65_RS09475 (WP_276120788.1, 356 aa), PYR65_RS12495 (WP_276118209.1, 433 aa), PYR65_RS29195 (WP_276122386.1, 454 aa)
  (1) N(6)-(1,2-dicarboxyethyl)-AMP = fumarate + AMP. (2) (2S)-2-[5-amino-1-(5-phospho-beta-D-ribosyl)imidazole-4-carboxamido]succinate = 5-amino-1-(5-phospho-beta-D-ribosyl)imidazole-4-carboxamide + fumarate
- PurH, Phosphoribosylaminoimidazolecarboxamide formyltransferase (AICAR transformylase) (COG0138; EC 2.1.2.3): PYR65_RS01825 (WP_276119665.1, 537 aa)
  (6R)-10-formyltetrahydrofolate + 5-amino-1-(5-phospho-beta-D-ribosyl)imidazole-4-carboxamide = 5-formamido-1-(5-phospho-D-ribosyl)imidazole-4-carboxamide + (6S)-5,6,7,8-tetrahydrofolate
- PurA, Adenylosuccinate synthase (COG0104; EC 6.3.4.4): PYR65_RS06245 (WP_060639433.1, 432 aa)
  IMP + L-aspartate + GTP = N(6)-(1,2-dicarboxyethyl)-AMP + GDP + phosphate + 2 H(+)
- GuaB, IMP dehydrogenase/GMP reductase (COG0516; EC 1.1.1.205): PYR65_RS18550 (WP_276119043.1, 498 aa)
  IMP + NAD(+) + H2O = XMP + NADH + H(+)
- GuaA1, GMP synthase, glutamine amidotransferase domain (COG0518; EC 6.3.5.2): PYR65_RS00665 (WP_276119506.1, 251 aa), PYR65_RS20930 (WP_060638078.1, 520 aa), PYR65_RS28110 (WP_276122039.1, 139 aa)
  XMP + L-glutamine + ATP + H2O = GMP + L-glutamate + AMP + diphosphate + 2 H(+)
- GuaA2, GMP synthase, PP-ATPase domain/subunit (COG0519; EC 6.3.5.2): PYR65_RS20930 (WP_060638078.1, 520 aa)
  XMP + L-glutamine + ATP + H2O = GMP + L-glutamate + AMP + diphosphate + 2 H(+)
Not found in this genome: PurT (COG0027), PurP (COG1759), PurO (COG3363)

Pathway or system: Purine biosynthesis.
